L-histidine degradation into L-glutamate in Brachionus plicatilis

Class: Amino-acid degradation. Proteins placed by automatic annotation (unreviewed entries).

Sub-pathway: N-formimidoyl-L-glutamate from L-histidine
Step 1 of 3: histidine ammonia-lyase (EC 4.3.1.3). Genes: BpHYR1_001404 (A0A3M7RWP1)
  L-histidine = trans-urocanate + NH4(+) [RHEA:21232]
Step 2 of 3: urocanate hydratase (EC 4.2.1.49). Genes: BpHYR1_048878 (A0A3M7QJF5)
  4-imidazolone-5-propanoate = trans-urocanate + H2O [RHEA:13101]
Step 3 of 3: imidazolonepropionase (EC 3.5.2.7). Genes: BpHYR1_050736 (A0A3M7RIT2)
  4-imidazolone-5-propanoate + H2O = N-formimidoyl-L-glutamate [RHEA:23660]

Not placed at a step:
Other members. Genes: BpHYR1_014949 (A0A3M7Q174)
